Pathway: Integrated stress response (ISR) signaling pathway - Corynebacterium riegelii
KEGG pathway crie04156
Organism: Corynebacterium riegelii (Prokaryotes > Bacteria > Actinomycetota > Corynebacterium)
Genes are placed on KEGG's reference pathway by orthology. The organism may not use every step.
Only part of this genome's gene assignments is listed here.
Class: Cellular Processes > Cell growth and death

Genes
dnaK (AK829_11260): molecular chaperone DnaK [K04043]
groEL (AK829_07725): molecular chaperone GroEL [K04077; EC 5.6.1.7]
groEL (AK829_11600): molecular chaperone GroEL [K04077; EC 5.6.1.7]
